Organism: Ptilorrhoa leucosticta. Proteins placed by automatic annotation (unreviewed entries).

Sub-pathway: (R)-lactate from methylglyoxal
Step 1 of 2: lactoylglutathione lyase (EC 4.4.1.5). Genes: Glo1 (PTILEU_R13825, A0A7K8MAU5)
  (R)-S-lactoylglutathione = methylglyoxal + glutathione [RHEA:19069]

Pathway: methylglyoxal degradation (secondary metabolite metabolism) in Ptilorrhoa leucosticta.
